Organism: Canis familiaris

Inferred computationally, by protein orthology, from the curated human pathway; names of forms and residue numbers follow that pathway's proteins.

Steps (the source gives no order):

Reaction 1: Ac-PTGS2 dimer oxidises DPAn-3 to 17-HDPAn-3
Reaction: O2 + DPAn-3 => 17-HDPAn-3
Location: cytosol
Catalysed by: Ac-PTGS2 dimer [endoplasmic reticulum membrane], oxidoreductase activity, acting on single donors with incorporation of molecular oxygen (active unit: O-acetyl-L-serine-PTGS2) (EC 1.13)
Where:
  DPAn-3 = (7Z,10Z,13Z,16Z,19Z)-docosapentaenoate
  17-HDPAn-3 = (7Z,10Z,13Z,15E,19Z)-17-hydroperoxydocosapentaenoate
  Ac-PTGS2 dimer = complex of heme b, PTGS2, O-acetyl-L-serine-PTGS2
  O-acetyl-L-serine-PTGS2: with O-acetyl-L-serine at 516
References, PMID: 26859324, 23786234, 20436486, 12391014

Reaction 2: ALOX5 oxidises DPAn-3 to 7-HDPAn-3
Reaction: O2 + DPAn-3 => 7-HDPAn-3
Location: cytosol
Catalysed by: ALOX5(1-674), oxidoreductase activity, acting on single donors with incorporation of molecular oxygen (EC 1.13)
Where:
  7-HDPAn-3 = (8E,10Z,13Z,16Z,19Z)-7-hydroxydocosapentaenoate
References, PMID: 24736647

Reaction 3: PTGS2 dimer oxidises EPA to PGH3
Reaction: O2 + EPA => PGH3
Location: cytosol
Catalysed by: PTGS2 dimer [endoplasmic reticulum membrane], oxidoreductase activity, acting on single donors with incorporation of molecular oxygen (active unit: PTGS2) (EC 1.13)
Where:
  EPA = all-cis-5,8,11,14,17-icosapentaenoate
  PGH3 = prostaglandin H3(1-)
  PTGS2 dimer = complex of heme b, 2 PTGS2
References, PMID: 6578214, 23734181, 11786541, 20436486, 17519235, 12391014

Reaction 4: Ac-PTGS2 dimer oxidises DHA to 17-HDHA (macrophages)
Reaction: DHA + O2 => 17-HDHA
Location: cytosol
Catalysed by: Ac-PTGS2 dimer [endoplasmic reticulum membrane], oxidoreductase activity, acting on single donors with incorporation of molecular oxygen (active unit: O-acetyl-L-serine-PTGS2) (EC 1.13)
Where:
  DHA = (4Z,7Z,10Z,13Z,16Z,19Z)-docosahexaenoate
  17-HDHA = (4Z,7Z,10Z,13Z,15E,19Z)-17-hydroxydocosahexaenoate
References, PMID: 26859324, 23786234, 20436486, 12391014
Follows, from another pathway: ASA- acetylates PTGS2

Reaction 5: PTGS2 dimer oxidises DHA to 13-HDHA
Reaction: DHA + AH2 + O2 => A + 13-HDHA
Location: cytosol
Catalysed by: PTGS2 dimer [endoplasmic reticulum membrane], oxidoreductase activity, acting on single donors with incorporation of molecular oxygen (active unit: PTGS2) (EC 1.13)
Where:
  AH2 = hydrogen donor
  A = hydrogen acceptor
  13-HDHA = (4Z,7Z,10Z,14E,16Z,19Z)-13-hydroxydocosahexaenoate
References, PMID: 20436486, 12391014, 26712011

Reaction 6: ALOX5 oxidises EPA to 5-HEPE
Reaction: O2 + EPA => 5-HEPE
Location: cytosol
Catalysed by: ALOX5(1-674), oxidoreductase activity, acting on single donors with incorporation of molecular oxygen (EC 1.13)
References, PMID: 24736647, 8847485

Reaction 7: ALOX5 oxidises DHA to 7-HDHA
Reaction: DHA + O2 => 7-HDHA
Location: cytosol
Catalysed by: ALOX5(1-674), oxidoreductase activity, acting on single donors with incorporation of molecular oxygen (EC 1.13)
Where:
  7-HDHA = (4Z,8E,10Z,13Z,16Z,19Z)-7-hydroxydocosahexaenoate
References, PMID: 24736647

Participating genes (2): ALOX5, PTGS2

Pathway: Biosynthesis of electrophilic ω-3 PUFA oxo-derivatives
Reactome R-CFA-9027604; GO: long-chain fatty acid biosynthetic process (GO:0042759)

Parent pathway: Biosynthesis of specialized proresolving mediators (SPMs)

References, PMID: 26339618, 26290393, 24201219, 21967980